Organism: Lotus japonicus
Source: MapMan bin assignment (PLAZA 5.0)

Genes assigned to this bin (4):
Lj4g0007832, Lj1g0015499, Lj6g0011980, Lj1g0026485

MapMan bin: Phytohormone action > gibberellin > perception and signal transduction > signal transducer (DELLA)
Identifier: 11.6.2.2
Parent bin: Phytohormone action > gibberellin > perception and signal transduction
